Cortisol synthesis and secretion - Bubalus kerabau (carabao)
KEGG pathway bke04927
Organism: Bubalus kerabau (carabao) (Eukaryotes > Animals > Mammals > Artiodactyla)
The steps and any description are KEGG's general ones. This genome's genes are matched to them by orthology.
Only part of this genome's gene assignments is listed here.
Class: Organismal Systems > Endocrine system

Interactions and regulation (reference wiring, genes placed by orthology)
POMC activates MC2R.
AGT activates AGTR1.
AGTR1 activates GNA11/129650163 [GNAQ].
GNA11/129650163 [GNAQ] activates PLCB2 group (PLCB2, PLCB1, PLCB4, PLCB3).
GNA11/129650163 [GNAQ] indirectly inhibits KCNK2.
PLCB2 group activates D-myo-Inositol 1,4,5-trisphosphate.
D-myo-Inositol 1,4,5-trisphosphate activates ITPR1/ITPR2.
KCNK2 indirectly activates CACNA1G/CACNA1H/CACNA1I.
ADCY1 group (ADCY1, ADCY2, ADCY3, ADCY4, ADCY5, ADCY6, ADCY7, ADCY8, ADCY9) activates 3',5'-Cyclic AMP.
3',5'-Cyclic AMP activates PRKACA/PRKACB.
PRKACA/PRKACB inhibits KCNK2.
PRKACA/PRKACB activates NR5A1, NR4A1, SP1 and CREB1 group (CREB1, ATF2, ATF4, CREB3L1, CREB3L3, CREB3, CREB3L4, CREB3L2, CREB5, ATF6B, 129630924 [ATF4]).
NR5A1 induces expression of STAR and NCEH1.
CREB1 group induces expression of STAR and NCEH1.
SP1 induces expression of STAR and NCEH1.
NR4A1 induces expression of STAR and NCEH1.
NR0B1 inhibits NR5A1.
Calcium cation inhibits KCNK2.

Genes
129656078: 3beta-hydroxy-Delta5-steroid dehydrogenase / steroid Delta-isomerase [K00070; EC 1.1.1.145, 5.3.3.1]
129634291: cholesterol monooxygenase (side-chain-cleaving) [K00498; EC 1.14.15.6]
129645771: steroid 21-monooxygenase [K00513; EC 1.14.14.16]
AGTR1 (129644062): angiotensin II receptor type 1 [K04166]
MC2R (129635923): melanocortin 2 receptor [K04200]
PRKACA (129624783): protein kinase A [K04345; EC 2.7.11.11]
PRKACB (129655220): protein kinase A [K04345; EC 2.7.11.11]
129630924: cyclic AMP-dependent transcription factor ATF-4 [K04374]
ATF4 (129642326): cyclic AMP-dependent transcription factor ATF-4 [K04374]
ATF2 (129646261): cyclic AMP-dependent transcription factor ATF-2 [K04450]
NR4A1 (129654308): nuclear receptor subfamily 4 group A member 1 [K04465]
129650163: guanine nucleotide-binding protein G(q) subunit alpha [K04634]
GNA11 (129627878): guanine nucleotide-binding protein subunit alpha-11 [K04635]
SP1 (129654690): transcription factor Sp1 [K04684]
CACNA1C (129643327): voltage-dependent calcium channel L type alpha-1C [K04850]
CACNA1D (129635052): voltage-dependent calcium channel L type alpha-1D [K04851]
CACNA1F (129640370): voltage-dependent calcium channel L type alpha-1F [K04853]
CACNA1G (129651290): voltage-dependent calcium channel T type alpha-1G [K04854]
CACNA1H (129637469): voltage-dependent calcium channel T type alpha-1H [K04855]
CACNA1I (129644759): voltage-dependent calcium channel T type alpha-1I [K04856]
CACNA1S (129653463): voltage-dependent calcium channel L type alpha-1S [K04857]
KCNA4 (129629259): potassium voltage-gated channel Shaker-related subfamily A member 4 [K04877]
KCNK2 (129654068): potassium channel subfamily K member 2 [K04913]
KCNK3 (129622501): potassium channel subfamily K member 3 [K04914]
ITPR1 (129634755): inositol 1,4,5-triphosphate receptor type 1 [K04958]
ITPR2 (129646366): inositol 1,4,5-triphosphate receptor type 2 [K04959]
POMC (129622509): proopiomelanocortin [K05228]
PLCB2 (129621219): phosphatidylinositol phospholipase C, beta [K05858; EC 3.1.4.11]
PLCB1 (129625261): phosphatidylinositol phospholipase C, beta [K05858; EC 3.1.4.11]
PLCB4 (129625265): phosphatidylinositol phospholipase C, beta [K05858; EC 3.1.4.11]
PLCB3 (129652380): phosphatidylinositol phospholipase C, beta [K05858; EC 3.1.4.11]
CREB1 (129646699): cyclic AMP-responsive element-binding protein 1 [K05870]
ADCY1 (129659379): adenylate cyclase 1 [K08041; EC 4.6.1.1]
ADCY2 (129633165): adenylate cyclase 2 [K08042; EC 4.6.1.1]
ADCY3 (129623391): adenylate cyclase 3 [K08043; EC 4.6.1.1]
ADCY4 (129621022): adenylate cyclase 4 [K08044; EC 4.6.1.1]
ADCY5 (129643624): adenylate cyclase 5 [K08045; EC 4.6.1.1]
ADCY6 (129653060): adenylate cyclase 6 [K08046; EC 4.6.1.1]
ADCY7 (129632329): adenylate cyclase 7 [K08047; EC 4.6.1.1]
ADCY8 (129626579): adenylate cyclase 8 [K08048; EC 4.6.1.1]
ADCY9 (129638001): adenylate cyclase 9 [K08049; EC 4.6.1.1]
NR5A1 (129623535): steroidogenic factor 1 [K08560]
NR0B1 (129638916): nuclear receptor subfamily 0 group B member 1 [K08562]
CREB5 (129659281): cyclic AMP-responsive element-binding protein 5 [K09047]
CREB3L1 (129627625): cyclic AMP-responsive element-binding protein 3 [K09048]
CREB3L3 (129642077): cyclic AMP-responsive element-binding protein 3 [K09048]
CREB3 (129650223): cyclic AMP-responsive element-binding protein 3 [K09048]
CREB3L4 (129654705): cyclic AMP-responsive element-binding protein 3 [K09048]
CREB3L2 (129659554): cyclic AMP-responsive element-binding protein 3 [K09048]
ATF6B (129645770): cyclic AMP-dependent transcription factor ATF-6 beta [K09049]
AGT (129622197): angiotensinogen [K09821]
SCARB1 (129629853): scavenger receptor class B, member 1 [K13885]
NCEH1 (129643880): neutral cholesterol ester hydrolase 1 [K14349; EC 3.1.1.-]
129630115: calcium release-activated calcium channel protein 1 [K16056]
STAR (129643006): steroidogenic acute regulatory protein, mitochondrial [K16931]
PDE8B (129620854): high affinity cAMP-specific and IBMX-insensitive 3',5'-cyclic phosphodiesterase 8 [K18437; EC 3.1.4.53]
PDE8A (129633698): high affinity cAMP-specific and IBMX-insensitive 3',5'-cyclic phosphodiesterase 8 [K18437; EC 3.1.4.53]
